Organism: Staphylothermus hellenicus DSM 12710, genome GCF_000092465.1 (Crenarchaeota); 4 of 10 orthologous groups of one pathway present.

- PorA, Pyruvate:ferredoxin oxidoreductase or related 2-oxoacid:ferredoxin oxidoreductase, alpha subunit (COG0674; EC 1.2.7.1): SHELL_RS04855 (WP_013143303.1, 419 aa), SHELL_RS04880 (WP_148677183.1, 588 aa), SHELL_RS07180 (WP_013143749.1, 392 aa)
- PorB, Pyruvate:ferredoxin oxidoreductase or related 2-oxoacid:ferredoxin oxidoreductase, beta subunit (COG1013; EC 1.2.7.1): SHELL_RS04850 (WP_013143302.1, 352 aa), SHELL_RS04885 (WP_013143309.1, 292 aa), SHELL_RS07185 (WP_052833743.1, 288 aa)
- PorG, Pyruvate:ferredoxin oxidoreductase or related 2-oxoacid:ferredoxin oxidoreductase, gamma subunit (COG1014; EC 1.2.7.1): SHELL_RS02615 (WP_013142853.1, 200 aa), SHELL_RS04865 (WP_052833644.1, 185 aa), SHELL_RS04880 (WP_148677183.1, 588 aa), SHELL_RS07170 (WP_052833742.1, 195 aa)
- PorD, Pyruvate:ferredoxin oxidoreductase or related 2-oxoacid:ferredoxin oxidoreductase, delta subunit (COG1144; EC 1.2.7.1): SHELL_RS04860 (WP_013143304.1, 96 aa), SHELL_RS06720 (WP_013143660.1, 253 aa), SHELL_RS07175 (WP_013143748.1, 93 aa)
Not found in this genome: AcoB (COG0022), AceF (COG0508), AcoA (COG1071), PflD (COG1882), AceE (COG2609), PDC1 (COG3961)

Pathway or system: Pyruvate oxidation.
